# Phenylalanine metabolism - Legionella cardiaca
KEGG pathway lcad00360
Organism: Legionella cardiaca (Prokaryotes > Bacteria > other Gammaproteobacteria > Legionella)
Projected from a reference pathway through KEGG orthologs, so not all of it need apply to this organism.
Only part of this genome's gene assignments is listed here.
Class: Metabolism > Amino acid metabolism

Reactions:
* 4-Hydroxy-2-oxopentanoate => Acetaldehyde. Acetaldehyde + Pyruvate <=> 4-Hydroxy-2-oxopentanoate (R00750, EC 4.1.3.39). Catalysed by 4-hydroxy 2-oxovalerate aldolase: PXX05_02695.
* Phenylpyruvate <=> L-Phenylalanine. L-Phenylalanine + 2-Oxoglutarate <=> Phenylpyruvate + L-Glutamate (R00694, EC 2.6.1.1, 2.6.1.9). Catalysed by aspartate aminotransferase: PXX05_13410; histidinol-phosphate aminotransferase: hisC (PXX05_07060), hisC (PXX05_08875).
* Phenylpyruvate => 2-Hydroxyphenylacetate. Phenylpyruvate + Oxygen <=> 2-Hydroxyphenylacetate + CO2 (R01372, EC 1.13.11.27). Catalysed by 4-hydroxyphenylpyruvate dioxygenase: hppD (PXX05_08645).
* D-Phenylalanine <=> Phenylpyruvate. D-Phenylalanine + 2-Oxoglutarate <=> Phenylpyruvate + D-Glutamate (R01582, EC 2.6.1.21). Catalysed by D-alanine transaminase: PXX05_05970.
* 2-Phenylacetamide => Phenylacetic acid. 2-Phenylacetamide + H2O <=> Phenylacetic acid + Ammonia (R02540, EC 3.5.1.4). Catalysed by amidase: PXX05_01885, PXX05_14280.
* L-Phenylalanine => L-Tyrosine. Tetrahydrobiopterin + L-Phenylalanine + Oxygen <=> Dihydrobiopterin + L-Tyrosine + H2O (R01795, EC 1.14.16.1). Catalysed by phenylalanine-4-hydroxylase: phhA (PXX05_09730).
